Lelliottia_amnigena_S10_bc10_testmultiplegenomes (TheMEMOLab/SalmonMicrobialGenomeAtlas_SMGA): Thiamine metabolism
Organism: Lelliottia amnigena
8 reactions and 7 genes.

1. 4-amino-2-methyl-5-phosphomethylpyrimidine synthetase
   5-amino-1-(5-phospho-D-ribosyl)imidazole + Water + Nicotinamide adenine dinucleotide => 4-Amino-2-methyl-5-phosphomethylpyrimidine + 2 Formate + 3 proton + Nicotinamide adenine dinucleotide - reduced  (cytosol)
   Genes: Lelliottia_amnigena_S10_bc10__testmultiplegenomes.RAST.CDS.3109

2. phosphomethylpyrimidine kinase, EC 2.7.4.7
   4-Amino-2-methyl-5-phosphomethylpyrimidine + ATP => 2-Methyl-4-amino-5-hydroxymethylpyrimidine diphosphate + ADP  (cytosol)
   Genes: Lelliottia_amnigena_S10_bc10__testmultiplegenomes.RAST.CDS.991

3. thiamine-phosphate diphosphorylase, EC 2.5.1.3
   2-Methyl-4-amino-5-hydroxymethylpyrimidine diphosphate + 4-Methyl-5-(2-phosphoethyl)-thiazole + proton => Diphosphate + Thiamin monophosphate  (cytosol)
   Genes: Lelliottia_amnigena_S10_bc10__testmultiplegenomes.RAST.CDS.3108

4. thiamine-phosphate kinase, EC 2.7.4.16
   ATP + Thiamin monophosphate => ADP + Thiamine diphosphate  (cytosol)
   Genes: Lelliottia_amnigena_S10_bc10__testmultiplegenomes.RAST.CDS.3855

5. 4-amino-2-methyl-5-phosphomethylpyrimidine synthetase
   5-amino-1-(5-phospho-D-ribosyl)imidazole + S-Adenosyl-L-methionine => 4-Amino-2-methyl-5-phosphomethylpyrimidine + carbon monoxide + 5-Deoxyadenosine + Formate + 2 proton + L-methionine  (cytosol)
   Genes: Lelliottia_amnigena_S10_bc10__testmultiplegenomes.RAST.CDS.3109

6. hydroxyethylthiazole kinase, EC 2.7.1.50
   4-Methyl-5-(2-hydroxyethyl)-thiazole + ATP => 4-Methyl-5-(2-phosphoethyl)-thiazole + ADP + proton  (cytosol)
   Genes: Lelliottia_amnigena_S10_bc10__testmultiplegenomes.RAST.CDS.992

7. hydroxymethylpyrimidine kinase (ATP), EC 2.7.1.49
   4-Amino-5-hydroxymethyl-2-methylpyrimidine + ATP => 4-Amino-2-methyl-5-phosphomethylpyrimidine + ADP + proton  (cytosol)
   Genes: Lelliottia_amnigena_S10_bc10__testmultiplegenomes.RAST.CDS.991

8. thiamine kinase, EC 2.7.1.89
   ATP + Thiamin => ADP + proton + Thiamin monophosphate  (cytosol)
   Genes: Lelliottia_amnigena_S10_bc10__testmultiplegenomes.RAST.CDS.4734 or Lelliottia_amnigena_S10_bc10__testmultiplegenomes.RAST.CDS.4733